L-fucose degradation in Rodentibacter heidelbergensis

Class: Carbohydrate degradation. Proteins placed by automatic annotation (unreviewed entries).

Sub-pathway: L-lactaldehyde and glycerone phosphate from L-fucose
Step 1 of 3: L-fucose isomerase (EC 5.3.1.25). Genes: fucI (BKK48_02745, A0A1V3IAQ1)
  L-fucose = L-fuculose [RHEA:17233]
Step 2 of 3: L-fuculokinase (EC 2.7.1.51). Genes: fucK (BKK48_02750, A0A1V3IAX0)
  L-fuculose + ATP = L-fuculose 1-phosphate + ADP + H(+) [RHEA:12376]
Step 3 of 3: L-fuculose-phosphate aldolase (EC 4.1.2.17). Genes: fucA (BKK48_02760, A0A1V3IAN4)
  L-fuculose 1-phosphate = (S)-lactaldehyde + dihydroxyacetone phosphate [RHEA:12933]
